Na+-translocating NADH dehydrogenase in Labilibaculum antarcticum SPP2

Genome GCF_002356295.1 (Bacteroidota); 6 of 7 orthologous groups present.

- NqrA, Na+-transporting NADH:ubiquinone oxidoreductase, subunit NqrA (COG1726; EC 7.2.1.1): ALGA_RS05310 (WP_096428337.1, 451 aa)
  a ubiquinone + n Na(+)(in) + NADH + H(+) = a ubiquinol + n Na(+)(out) + NAD(+)
- NqrB, Na+-transporting NADH:ubiquinone oxidoreductase, subunit NqrB (COG1805; EC 7.2.1.1): ALGA_RS05305 (WP_096428336.1, 394 aa)
  a ubiquinone + n Na(+)(in) + NADH + H(+) = a ubiquinol + n Na(+)(out) + NAD(+)
- NqrC, Na+-transporting NADH:ubiquinone oxidoreductase, subunit NqrC (COG2869; EC 7.2.1.1): ALGA_RS05300 (WP_096428335.1, 236 aa)
  a ubiquinone + n Na(+)(in) + NADH + H(+) = a ubiquinol + n Na(+)(out) + NAD(+)
- NqrD, Na+-transporting NADH:ubiquinone oxidoreductase, subunit NqrD (COG1347; EC 7.2.1.1): ALGA_RS05295 (WP_096428334.1, 214 aa)
  a ubiquinone + n Na(+)(in) + NADH + H(+) = a ubiquinol + n Na(+)(out) + NAD(+)
- NqrE, Na+-transporting NADH:ubiquinone oxidoreductase, subunit NqrE (COG2209; EC 7.2.1.1): ALGA_RS05290 (WP_096428333.1, 205 aa)
  a ubiquinone + n Na(+)(in) + NADH + H(+) = a ubiquinol + n Na(+)(out) + NAD(+)
- NqrF, Na+-transporting NADH:ubiquinone oxidoreductase, subunit NqrF (COG2871; EC 7.2.1.1): ALGA_RS05285 (WP_096428332.1, 419 aa)
  a ubiquinone + n Na(+)(in) + NADH + H(+) = a ubiquinol + n Na(+)(out) + NAD(+)
Not found in this genome: NqrM (COG2991)
